Riboflavin biosynthesis in Pantoea deleyi

Class: Cofactor biosynthesis. Proteins placed by automatic annotation (unreviewed entries).

Sub-pathway: 2-hydroxy-3-oxobutyl phosphate from D-ribulose 5-phosphate
Step 1 of 1: 3,4-dihydroxy-2-butanone-4-phosphate synthase (EC 4.1.99.12). Genes: ribB (FJW01_18165, A0A506PXM2)
  D-ribulose 5-phosphate = (2S)-2-hydroxy-3-oxobutyl phosphate + formate + H(+) [RHEA:18457]

Sub-pathway: 5-amino-6-(D-ribitylamino)uracil from GTP
Step 1 of 4: GTP cyclohydrolase II (EC 3.5.4.25). Genes: ribA (FJW01_16045, A0A506PZA9)
  GTP + 4 H2O = 2,5-diamino-6-hydroxy-4-(5-phosphoribosylamino)-pyrimidine + formate + 2 phosphate + 3 H(+) [RHEA:23704]
Step 2 of 4: diaminohydroxyphosphoribosylaminopyrimidine deaminase (EC 3.5.4.26); 5-amino-6-(5-phosphoribosylamino)uracil reductase (EC 1.1.1.193). Genes: ribD (FJW01_11625, A0A506Q2Z7)
  2,5-diamino-6-hydroxy-4-(5-phosphoribosylamino)-pyrimidine + H2O + H(+) = 5-amino-6-(5-phospho-D-ribosylamino)uracil + NH4(+) [RHEA:21868]
  5-amino-6-(5-phospho-D-ribitylamino)uracil + NADP(+) = 5-amino-6-(5-phospho-D-ribosylamino)uracil + NADPH + H(+) [RHEA:17845]

Sub-pathway: riboflavin from 2-hydroxy-3-oxobutyl phosphate and 5-amino-6-(D-ribitylamino)uracil
Step 1 of 2: 6,7-dimethyl-8-ribityllumazine synthase (EC 2.5.1.78). Genes: ribE (FJW01_11630, A0A506Q4K9), ribH (FJW01_10400, A0A506Q6A8)
  (2S)-2-hydroxy-3-oxobutyl phosphate + 5-amino-6-(D-ribitylamino)uracil = 6,7-dimethyl-8-(1-D-ribityl)lumazine + phosphate + 2 H2O + H(+) [RHEA:26152]
Step 2 of 2: riboflavin synthase (EC 2.5.1.9). Genes: FJW01_09520 (A0A506Q7Z2)
  2 6,7-dimethyl-8-(1-D-ribityl)lumazine + H(+) = 5-amino-6-(D-ribitylamino)uracil + riboflavin [RHEA:20772]
